D-ribose degradation in Emergomyces africanus

Class: Carbohydrate metabolism. Proteins placed by automatic annotation (unreviewed entries).

Sub-pathway: D-ribose 5-phosphate from beta-D-ribopyranose
Step 2 of 2: ribokinase (EC 2.7.1.15). Genes: ACJ72_06655 (A0A1B7NQH2)
  D-ribose + ATP = D-ribose 5-phosphate + ADP + H(+) [RHEA:13697]
